A KEGG organism pathway
Organism: Pseudomonas danubii JDS02PS016
Genes are placed on KEGG's reference pathway by orthology. The organism may not use every step.
Only part of this genome's gene assignments is listed here.

## Reactions
* Pyruvate + Thiamin diphosphate => 2-(alpha-Hydroxyethyl)thiamine diphosphate. Pyruvate + Thiamin diphosphate <=> 2-(alpha-Hydroxyethyl)thiamine diphosphate + CO2 (R00014, EC 1.2.4.1). Catalysed by pyruvate dehydrogenase E1 component: aceE (PFZ56_08370).
* 2-(alpha-Hydroxyethyl)thiamine diphosphate + Enzyme N6-(lipoyl)lysine <=> [Dihydrolipoyllysine-residue acetyltransferase] S-acetyldihydrolipoyllysine + Thiamin diphosphate (R03270, EC 1.2.4.1). Catalysed by pyruvate dehydrogenase E1 component: aceE.
* Enzyme N6-(dihydrolipoyl)lysine <=> Enzyme N6-(lipoyl)lysine. Enzyme N6-(dihydrolipoyl)lysine + NAD+ <=> Enzyme N6-(lipoyl)lysine + NADH + H+ (R07618, EC 1.8.1.4). Catalysed by dihydrolipoyl dehydrogenase: lpdA (PFZ56_07200), lpdA (PFZ56_14385), lpdA (PFZ56_18420).
* Phosphoenolpyruvate => Oxaloacetate. Orthophosphate + Oxaloacetate <=> H2O + Phosphoenolpyruvate + CO2 (R00345, EC 4.1.1.31). Catalysed by phosphoenolpyruvate carboxylase: ppc (PFZ56_11505).
* Acetyl-CoA <=> Acetyl phosphate. Acetyl-CoA + Orthophosphate <=> CoA + Acetyl phosphate (R00230, EC 2.3.1.8). Catalysed by phosphate acetyltransferase: pta (PFZ56_10485).
* Phosphoenolpyruvate => Pyruvate. ATP + Pyruvate <=> ADP + Phosphoenolpyruvate (R00200, EC 2.7.1.40). Catalysed by pyruvate kinase: pyk (PFZ56_14275), pyk (PFZ56_28715).
* Acetyl-CoA => Malonyl-CoA. ATP + Acetyl-CoA + HCO3- <=> ADP + Orthophosphate + Malonyl-CoA (R00742, EC 6.4.1.2). Catalysed by acetyl-CoA carboxylase carboxyl transferase subunit beta: accD (PFZ56_15965).
* Phosphoenolpyruvate => Pyruvate. Nucleoside triphosphate + Pyruvate <=> NDP + Phosphoenolpyruvate (R02320, EC 2.7.1.40). Catalysed by pyruvate kinase: pyk.
* (R)-S-Lactoylglutathione <=> Methylglyoxal. (R)-S-Lactoylglutathione <=> Glutathione + Methylglyoxal (R02530, EC 4.4.1.5). Catalysed by lactoylglutathione lyase: gloA (PFZ56_22445).
* Ethanol <=> Acetaldehyde. Ethanol + 2 Ferricytochrome c <=> 2 Ferrocytochrome c + Acetaldehyde + 2 H+ (R05198, EC 1.1.2.8). Catalysed by alcohol dehydrogenase (cytochrome c): exaA (PFZ56_16645), pedH (PFZ56_16670).

## Other genes on the map
* PFZ56_10800: D-glycerate dehydrogenase [K00090; EC 1.1.1.79, 1.1.1.81, 1.1.1.215]

This pathway is Pyruvate metabolism - Pseudomonas danubii JDS02PS016.
KEGG pathway pdan00620
Class: Metabolism > Carbohydrate metabolism
